Oxidative phosphorylation in Haemadipsa japonica

Class: Energy metabolism. Proteins placed by automatic annotation (unreviewed entries).

Member: cytochrome-c oxidase (EC 7.1.1.9). Genes: COI (A0A5A4PWG5)
  4 Fe(II)-[cytochrome c] + O2 + 8 H(+)(in) = 4 Fe(III)-[cytochrome c] + 2 H2O + 4 H(+)(out) [RHEA:11436]
